Organism: Inhella inkyongensis. Proteins placed by automatic annotation (unreviewed entries).

Sub-pathway: L-histidine from 5-phospho-alpha-D-ribose 1-diphosphate
Step 1 of 9: ATP phosphoribosyltransferase (EC 2.4.2.17). Genes: hisG (HNQ51_001945, A0A840S7V4)
  1-(5-phospho-beta-D-ribosyl)-ATP + diphosphate = 5-phospho-alpha-D-ribose 1-diphosphate + ATP [RHEA:18473]
Step 2 of 9: phosphoribosyl-ATP diphosphatase (EC 3.6.1.31). Genes: hisE (HNQ51_001866, A0A840S4R6)
  1-(5-phospho-beta-D-ribosyl)-ATP + H2O = 1-(5-phospho-beta-D-ribosyl)-5'-AMP + diphosphate + H(+) [RHEA:22828]
Step 3 of 9: phosphoribosyl-AMP cyclohydrolase (EC 3.5.4.19); phosphoribosyl-ATP diphosphatase (EC 3.6.1.31). Genes: hisI (HNQ51_001867, A0A840S4B4)
  1-(5-phospho-beta-D-ribosyl)-5'-AMP + H2O = 1-(5-phospho-beta-D-ribosyl)-5-[(5-phospho-beta-D-ribosylamino)methylideneamino]imidazole-4-carboxamide [RHEA:20049]
  1-(5-phospho-beta-D-ribosyl)-ATP + H2O = 1-(5-phospho-beta-D-ribosyl)-5'-AMP + diphosphate + H(+) [RHEA:22828]
Step 4 of 9: 1-(5-phosphoribosyl)-5-[(5-phosphoribosylamino)methylideneamino]imidazole-4-carboxamide isomerase (EC 5.3.1.16). Genes: hisA (HNQ51_001935, A0A840S7U2)
  1-(5-phospho-beta-D-ribosyl)-5-[(5-phospho-beta-D-ribosylamino)methylideneamino]imidazole-4-carboxamide = 5-[(5-phospho-1-deoxy-D-ribulos-1-ylimino)methylamino]-1-(5-phospho-beta-D-ribosyl)imidazole-4-carboxamide [RHEA:15469]
Step 5 of 9: imidazole glycerol-phosphate synthase (EC 4.3.2.10). Genes: hisF (HNQ51_001934, A0A840S858)
  5-[(5-phospho-1-deoxy-D-ribulos-1-ylimino)methylamino]-1-(5-phospho-beta-D-ribosyl)imidazole-4-carboxamide + L-glutamine = D-erythro-1-(imidazol-4-yl)glycerol 3-phosphate + 5-amino-1-(5-phospho-beta-D-ribosyl)imidazole-4-carboxamide + L-glutamate + H(+) [RHEA:24793]
Step 5 of 9: imidazole glycerol-phosphate synthase (EC 4.3.2.10); glutaminase (EC 3.5.1.2). Genes: hisH (HNQ51_001936, A0A840S4Z3)
  5-[(5-phospho-1-deoxy-D-ribulos-1-ylimino)methylamino]-1-(5-phospho-beta-D-ribosyl)imidazole-4-carboxamide + L-glutamine = D-erythro-1-(imidazol-4-yl)glycerol 3-phosphate + 5-amino-1-(5-phospho-beta-D-ribosyl)imidazole-4-carboxamide + L-glutamate + H(+) [RHEA:24793]
  L-glutamine + H2O = L-glutamate + NH4(+) [RHEA:15889]
Step 6 of 9: imidazoleglycerol-phosphate dehydratase (EC 4.2.1.19). Genes: hisB (HNQ51_001937, A0A840S4J4)
  D-erythro-1-(imidazol-4-yl)glycerol 3-phosphate = 3-(imidazol-4-yl)-2-oxopropyl phosphate + H2O [RHEA:11040]
Step 7 of 9: histidinol-phosphate transaminase (EC 2.6.1.9). Genes: hisC (HNQ51_001938, A0A840S771)
  L-histidinol phosphate + 2-oxoglutarate = 3-(imidazol-4-yl)-2-oxopropyl phosphate + L-glutamate [RHEA:23744]
Step 9 of 9: histidinol dehydrogenase (EC 1.1.1.23). Genes: hisD (HNQ51_001944, A0A840S869)
  L-histidinol + 2 NAD(+) + H2O = L-histidine + 2 NADH + 3 H(+) [RHEA:20641]

Not placed at a step:
Other members. Genes: hisZ (HNQ51_001038, A0A840S0G1)

Pathway: L-histidine biosynthesis (amino-acid biosynthesis) in Inhella inkyongensis.
